Protein homeostasis > proteolysis > metallopeptidase activities > M48 families
Oryza sativa ssp. japonica, MapMan bin assignment (PLAZA 5.0)

Identifier: 19.4.5.5
Parent bin: Protein homeostasis > proteolysis > metallopeptidase activities
Child terms with annotated genes: Protein homeostasis > proteolysis > metallopeptidase activities > M48 families > zinc metalloprotease (PGM48) (1); Protein homeostasis > proteolysis > metallopeptidase activities > M48 families > zinc metalloprotease (STE24) (1); Protein homeostasis > proteolysis > metallopeptidase activities > M48 families > zinc metalloprotease (OMA1) (1)

Protein homeostasis > proteolysis > metallopeptidase activities > M48 families > zinc metalloprotease (PGM48) (1):
- LOC4323840 (plastoglobule-localized metallopeptidase 48, chloroplastic)

Protein homeostasis > proteolysis > metallopeptidase activities > M48 families > zinc metalloprotease (STE24) (1):
- LOC4330318 (CAAX prenyl protease 1 homolog)

Protein homeostasis > proteolysis > metallopeptidase activities > M48 families > zinc metalloprotease (OMA1) (1):
- LOC4330648 (mitochondrial metalloendopeptidase OMA1)
